Type X secretion system in Mycobacterium marinum M

Genome GCF_000018345.1 (Actinomycetota); 1 of 6 orthologous groups present.

- ChiX, Type X secretion system peptidoglycan hydrolase component ChiX (COG6078): MMAR_RS16965 (WP_020786996.1, 138 aa)
Not found in this genome: ChiW (COG6077), ChiY (COG6079), ChiZ (COG6080), LydA (COG6081), ZliS (COG3926)
